Organism: Carica papaya
Source: MapMan bin assignment (PLAZA 5.0)

Genes assigned to this bin (1):
- Cpa.g.sc9.371

MapMan bin: Cytoskeleton organisation > cytoskeleton-plasma membrane-cell wall interface > microtubule - plasma membrane linkage regulator (IQD13)
Identifier: 20.6.2
Parent bin: Cytoskeleton organisation > cytoskeleton-plasma membrane-cell wall interface
